# Vitamin B6 metabolism - Bifidobacterium breve ACS-071-V-Sch8b
KEGG pathway bbv00750
Organism: Bifidobacterium breve ACS-071-V-Sch8b (Prokaryotes > Bacteria > Actinomycetota > Bifidobacterium)
Projected from a reference pathway through KEGG orthologs, so not all of it need apply to this organism.
Class: Metabolism > Metabolism of cofactors and vitamins

Reactions:
2-Oxo-3-hydroxy-4-phosphobutanoate <=> O-Phospho-4-hydroxy-L-threonine. O-Phospho-4-hydroxy-L-threonine + 2-Oxoglutarate <=> 2-Oxo-3-hydroxy-4-phosphobutanoate + L-Glutamate (R05085, EC 2.6.1.52). Catalysed by phosphoserine aminotransferase: HMPREF9228_1620.
D-Ribose 5-phosphate + D-Glyceraldehyde 3-phosphate + L-Glutamine => Pyridoxal phosphate. D-Ribose 5-phosphate + D-Glyceraldehyde 3-phosphate + L-Glutamine <=> Pyridoxal phosphate + L-Glutamate + 3 H2O + Orthophosphate (R10089, EC 4.3.3.6). Catalysed by pyridoxal 5'-phosphate synthase pdxS subunit: HMPREF9228_1349; pyridoxal 5'-phosphate synthase pdxT subunit: pdxT (HMPREF9228_1348).
O-Phospho-4-hydroxy-L-threonine => 4-Hydroxy-L-threonine. O-Phospho-4-hydroxy-L-threonine + H2O <=> 4-Hydroxy-L-threonine + Orthophosphate (R05086, EC 4.2.3.1). Catalysed by threonine synthase: thrC (HMPREF9228_1145).
Pyridoxine <=> Pyridoxal. Pyridoxine + NADP+ <=> Pyridoxal + NADPH + H+ (R01708, EC 1.1.1.65). Catalysed by pyridoxine 4-dehydrogenase: HMPREF9228_1136.
Pyridoxal => Pyridoxal phosphate. ATP + Pyridoxal <=> ADP + Pyridoxal phosphate (R00174, EC 2.7.1.35). Catalysed by pyridoxine kinase: HMPREF9228_1043.
Pyridoxine => Pyridoxine phosphate. ATP + Pyridoxine <=> ADP + Pyridoxine phosphate (R01909, EC 2.7.1.35). Catalysed by pyridoxine kinase: HMPREF9228_1043.
Pyridoxamine => Pyridoxamine phosphate. ATP + Pyridoxamine <=> ADP + Pyridoxamine phosphate (R02493, EC 2.7.1.35). Catalysed by pyridoxine kinase: HMPREF9228_1043.

Modules complete in this genome:
Pyridoxal phosphate biosynthesis, R5P + glyceraldehyde-3P + glutamine => pyridoxal-P (M00916)
